A KEGG organism pathway
Organism: Anoplopoma fimbria (sablefish) (Eukaryotes > Animals > Fishes > other Teleostei)
Projected from a reference pathway through KEGG orthologs, so not all of it need apply to this organism.

[Interactions and regulation (reference wiring, genes placed by orthology)]
  fjx1 inhibits dchs2/dchs1b/129093794 [DCHS1_2].
  dchs2/dchs1b/129093794 [DCHS1_2] binds 129090483 [FAT4].
  csnk1e/129099056 [CSNK1E] activates 129090483 [FAT4] by phosphorylation.
  lix1l activates 129090483 [FAT4].
  llgl2/llgl1 inhibits prkci.
  prkci indirectly activates rassf4a/rassf2b.
  rassf4a/rassf2b inhibits stk3.
  stk3 activates lats2/lats1 and mob1a/129102026 [MOB1] by phosphorylation.
  lats2/lats1 inhibits yap1/129113852 [YAP1] by phosphorylation.
  actb1 group (actb1, actb2, 129100639 [ACTB_G1], 129100647 [ACTB_G1]) indirectly inhibits lats2/lats1.
  rerea/rereb binds 129090483 [FAT4].
  fjx1 activates 129090483 [FAT4].
  tp63 activates stk3.
  mapk9 group (mapk9, mapk8b, mapk8a, mapk10) indirectly inhibits lats2/lats1.
  nf2a/nf2b binds wwc1.
  nf2a/nf2b activates sav1.
  wwc1 activates sav1.
  The complex of yap1/129113852 [YAP1] + tead3a group (tead3a, tead1b, tead3b, tead1a, 129107988 [TEAD]) induces expression of ccne1/ccne2/129097243 [CCNE], myca/129088896 [MYC], wwc1, fjx1 and wnt1.
  ajuba/wtip/limd1a inhibits sav1 and lats2/lats1.
  llgl2/llgl1 indirectly inhibits yap1/129113852 [YAP1].
  The complex of tshz1 group (tshz1, tshz3b, tshz3a, 129099920 [TSHZ], 129109936 [TSHZ]) + yap1/129113852 [YAP1] induces expression of myca/129088896 [MYC].

[Genes]
  wnt1 (129099406): protein Wnt-1 [K03209]
  ppp2r1bb (129100037): serine/threonine-protein phosphatase 2A 65 kDa regulatory subunit A beta isoform [K03456]
  129088942: partitioning defective 3 homolog isoform X1 [K04237]
  129110418: partitioning defective 3 homolog isoform X1 [K04237]
  ppp2r2ba (129089878): serine/threonine-protein phosphatase 2A 55 kDa regulatory subunit B beta isoform isoform X1 [K04354]
  129089953: serine/threonine-protein phosphatase 2A 55 kDa regulatory subunit B beta isoform isoform X1 [K04354]
  ppp2r2d (129092058): serine/threonine-protein phosphatase 2A 55 kDa regulatory subunit B delta isoform isoform X1 [K04354]
  ppp2r2ca (129096008): protein phosphatase 2, regulatory subunit B, gamma a [K04354]
  ppp2r2aa (129101124): serine/threonine-protein phosphatase 2A 55 kDa regulatory subunit B alpha isoform [K04354]
  ppp2r2ab (129102027): serine/threonine-protein phosphatase 2A 55 kDa regulatory subunit B alpha isoform [K04354]
  129088896: LOW QUALITY PROTEIN: transcriptional regulator Myc-like [K04377]
  myca (129110739): transcriptional regulator Myc-A [K04377]
  129089662: serine/threonine-protein phosphatase 2A catalytic subunit alpha isoform-like [K04382; EC 3.1.3.16]
  129100837: serine/threonine-protein phosphatase 2A catalytic subunit beta isoform [K04382; EC 3.1.3.16]
  ppp2cab (129113063): serine/threonine-protein phosphatase 2A catalytic subunit alpha isoform [K04382; EC 3.1.3.16]
  stk3 (129097170): serine\/threonine-protein kinase 3 isoform X1 [K04412]
  mapk9 (129089642): mitogen-activated protein kinase 9 isoform X1 [K04440; EC 2.7.11.24]
  mapk8b (129091736): LOW QUALITY PROTEIN: mitogen-activated protein kinase 8 [K04440; EC 2.7.11.24]
  mapk8a (129092535): mitogen-activated protein kinase 8 isoform X1 [K04440; EC 2.7.11.24]
  mapk10 (129102708): mitogen-activated protein kinase 10 isoform X1 [K04440; EC 2.7.11.24]
  smad1 (129095451): mothers against decapentaplegic homolog 1 [K04676]
  rerea (129099617): LOW QUALITY PROTEIN: arginine-glutamic acid dipeptide repeats protein [K05628]
  rereb (129106027): LOW QUALITY PROTEIN: arginine-glutamic acid dipeptide repeats protein [K05628]
  actb1 (129095232): actin, cytoplasmic 1 [K05692]
  actb2 (129097901): actin, cytoplasmic 2 [K05692]
  129100639: actin, cytoplasmic 1-like [K05692]
  129100647: actin, cytoplasmic-like [K05692]
  prkci (129110970): protein kinase C iota type [K06069; EC 2.7.11.13]
  pals1a (129103786): MAGUK p55 subfamily member 5 [K06091]
  pals1b (129107131): MAGUK p55 subfamily member 5 [K06091]
  pard6gb (129097345): par-6 family cell polarity regulator gamma b isoform X1 [K06093]
  pard6b (129099640): partitioning defective 6 homolog beta [K06093]
  pard6a (129108754): partitioning defective 6 homolog alpha [K06093]
  llgl2 (129091197): LLGL scribble cell polarity complex component 2 [K06094]
  llgl1 (129098066): lethal(2) giant larvae protein homolog 1 [K06094]
  129093093: multiple PDZ domain protein [K06095]
  si:dkey-92j12.5 (129095481): multiple PDZ domain protein [K06095]
  129097243: G1/S-specific cyclin-E1 [K06626]
  ccne1 (129101818): G1/S-specific cyclin-E1 [K06626]
  ccne2 (129109013): G1/S-specific cyclin-E1 [K06626]
  ywhae1 (129100205): tyrosine 3-monooxygenase\/tryptophan 5-monooxygenase activation protein, epsilon polypeptide 1 [K06630]
  129113199: 14-3-3 protein epsilon-like [K06630]
  mob1a (129100816): MOB kinase activator 1 [K06685]
  129102026: MOB kinase activator 1 [K06685]
  lats2 (129104358): LOW QUALITY PROTEIN: serine/threonine-protein kinase LATS2 [K08791; EC 2.7.11.1]
  lats1 (129107227): serine/threonine-protein kinase LATS1 isoform X1 [K08791; EC 2.7.11.1]
  csnk1e (129091008): casein kinase I [K08960; EC 2.7.11.1]
  129099056: casein kinase I [K08960; EC 2.7.11.1]
  tshz1 (129097158): teashirt homolog 1 [K09236]
  129099920: teashirt homolog 2 [K09236]
  tshz3b (129103446): teashirt homolog 3b isoform X1 [K09236]
  tshz3a (129108079): LOW QUALITY PROTEIN: teashirt homolog 3 [K09236]
  129109936: teashirt homolog 1-like [K09236]
  tead3a (129099451): transcriptional enhancer factor TEF-5 [K09448]
  tead1b (129103430): transcriptional enhancer factor TEF-1 isoform X1 [K09448]
  tead3b (129105487): TEA domain family member 3 b isoform X1 [K09448]
  tead1a (129107739): transcriptional enhancer factor TEF-1a [K09448]
  129107988: transcriptional enhancer factor TEF-3-like [K09448]
  rassf4a (129092491): Ras association domain-containing protein 2/4 [K09851]
  rassf2b (129101115): Ras association domain-containing protein 2/4 [K09851]
  tp63 (129095121): tumor protein 63 [K10149]
  dlg1b (129089280): disks large protein 1 [K12076]
  129094992: disks large protein 1 [K12076]
  scrib (129110913): protein scribble [K16175]
  129097146: 14-3-3 protein beta\/alpha-B-like [K16197]
  129100427: 14-3-3 protein beta\/alpha-1 [K16197]
  129103253: 14-3-3-like protein [K16197]
  ywhaba (129105271): 14-3-3 protein beta\/alpha-A [K16197]
  129109096: 14-3-3 protein zeta-like [K16197]
  129093794: protocadherin-16/23 [K16507]
  dchs2 (129095350): protocadherin-16/23 [K16507]
  dchs1b (129113558): protocadherin-16/23 [K16507]
  129090483: uncharacterized protein LOC129090483 [K16669]
  lix1l (129097291): LIX1-like protein [K16673]
  fjx1 (129108710): four-jointed box protein 1 [K16674]
  129097422: palmitoyltransferase ZDHHC18-B-like [K16675; EC 2.3.1.225]
  129103208: palmitoyltransferase ZDHHC14-like isoform X1 [K16675; EC 2.3.1.225]
  129107527: palmitoyltransferase ZDHHC14-like [K16675; EC 2.3.1.225]
  zdhhc18a (129110131): palmitoyltransferase ZDHHC18a isoform X1 [K16675; EC 2.3.1.225]
  lpp (129094437): lipoma-prefererred partner [K16676]
  limd1b (129097658): lipoma-prefererred partner [K16676]
  ajuba (129093789): LIM domain-containing protein ajuba [K16682]
  wtip (129099865): LOW QUALITY PROTEIN: Wilms tumor protein 1-interacting protein homolog [K16682]
  limd1a (129110221): Wilms tumor protein 1-interacting protein [K16682]
  nf2a (129100774): merlin [K16684]
  nf2b (129113116): merlin [K16684]
  wwc1 (129113392): protein KIBRA [K16685]
  sav1 (129103176): scaffold protein salvador [K16686]
  yap1 (129089486): transcriptional coactivator YAP1 [K16687]
  129113852: transcriptional coactivator YAP1 [K16687]
  129091717: discs large protein 5 [K24050]
  dlg5a (129092462): discs large protein 5 [K24050]

This pathway is Hippo signaling pathway - fly - Anoplopoma fimbria (sablefish).
KEGG pathway afb04391
Class: Environmental Information Processing > Signal transduction
